A KEGG organism pathway
Organism: Antennarius striatus (striated frogfish) (Eukaryotes > Animals > Fishes > other Teleostei)
Genes are placed on KEGG's reference pathway by orthology. The organism may not use every step.

[Reaction sequence 1]
1. D-Fructose 6-phosphate => D-Glucosamine 6-phosphate. L-Glutamine + D-Fructose 6-phosphate <=> L-Glutamate + D-Glucosamine 6-phosphate (R00768, EC 2.6.1.16). Catalysed by glutamine---fructose-6-phosphate transaminase (isomerizing): 137592391, gfpt2 (137602993).
2. D-Glucosamine 6-phosphate => N-Acetyl-D-glucosamine 6-phosphate. Acetyl-CoA + D-Glucosamine 6-phosphate <=> CoA + N-Acetyl-D-glucosamine 6-phosphate (R02058, EC 2.3.1.4). Catalysed by glucosamine-phosphate N-acetyltransferase: gnpnat1 (137595572).
3. N-Acetyl-D-glucosamine 6-phosphate <=> N-Acetyl-alpha-D-glucosamine 1-phosphate (R08193, EC 5.4.2.3). Catalysed by phosphoacetylglucosamine mutase: pgm3 (137613244).
4. N-Acetyl-alpha-D-glucosamine 1-phosphate => UDP-N-acetyl-alpha-D-glucosamine. UTP + N-Acetyl-alpha-D-glucosamine 1-phosphate <=> Diphosphate + UDP-N-acetyl-alpha-D-glucosamine (R00416, EC 2.7.7.23). Catalysed by UDP-N-acetylglucosamine/UDP-N-acetylgalactosamine diphosphorylase: uap1 (137598569), uap1l1 (137608221).

[Reaction sequence 2]
1. alpha-D-Glucose => alpha-D-Glucose 6-phosphate. ATP + alpha-D-Glucose <=> ADP + alpha-D-Glucose 6-phosphate (R01786, EC 2.7.1.1, 2.7.1.2). Catalysed by hexokinase: 137593109, 137593116, hk2 (137593261), 137600260, 137605779; glucokinase: gck (137592740).
2. alpha-D-Glucose 6-phosphate <=> D-Glucose 1-phosphate. D-Glucose 1-phosphate <=> alpha-D-Glucose 6-phosphate (R00959, EC 5.4.2.2). Catalysed by phosphoglucomutase: pgm1 (137598700), 137612168; phosphoglucomutase / phosphopentomutase: pgm2 (137599768).
3. D-Glucose 1-phosphate <=> UDP-glucose. UTP + D-Glucose 1-phosphate <=> Diphosphate + UDP-glucose (R00289, EC 2.7.7.9). Catalysed by UTP--glucose-1-phosphate uridylyltransferase: 137600755, ugp2b (137603347).

[Reaction sequence 3]
1. D-Mannose => D-Mannose 6-phosphate. ATP + D-Mannose <=> ADP + D-Mannose 6-phosphate (R01326, EC 2.7.1.1). Catalysed by hexokinase: 137593109, 137593116, hk2, 137600260, 137605779.
2. D-Mannose 6-phosphate <=> D-Mannose 1-phosphate (R01818, EC 5.4.2.8). Catalysed by phosphomannomutase: pmm2 (137600332), 137609990.
3. D-Mannose 1-phosphate <=> GDP-mannose. GTP + D-Mannose 1-phosphate <=> Diphosphate + GDP-mannose (R00885, EC 2.7.7.13). Catalysed by mannose-1-phosphate guanylyltransferase: gmppaa (137604894), gmppb (137612262).

[Reaction sequence 4]
1. alpha-D-Galactose => alpha-D-Galactose 1-phosphate. ATP + alpha-D-Galactose <=> ADP + alpha-D-Galactose 1-phosphate (R01092, EC 2.7.1.6). Catalysed by galactokinase: galk1 (137588784).
2. alpha-D-Galactose 1-phosphate <=> UDP-alpha-D-galactose. UDP-glucose + alpha-D-Galactose 1-phosphate <=> D-Glucose 1-phosphate + UDP-alpha-D-galactose (R00955, EC 2.7.7.12). Catalysed by UDPglucose--hexose-1-phosphate uridylyltransferase: galt (137608449).

[Reaction sequence 5]
1. L-Fucose => L-Fucose 1-phosphate. ATP + L-Fucose <=> ADP + L-Fucose 1-phosphate (R03161, EC 2.7.1.52). Catalysed by fucokinase: 137594129.
2. L-Fucose 1-phosphate <=> GDP-L-fucose. GTP + L-Fucose 1-phosphate <=> Diphosphate + GDP-L-fucose (R01951, EC 2.7.7.30). Catalysed by fucose-1-phosphate guanylyltransferase: fpgt (137599172).

[Reaction sequence 6 (genes listed for only part of it)]
1. UDP-glucose => UDP-glucuronate. UDP-glucose + H2O + 2 NAD+ <=> UDP-glucuronate + 2 NADH + 2 H+ (R00286, EC 1.1.1.22). Catalysed by UDPglucose 6-dehydrogenase: ugdh (137600214).
2. UDP-glucuronate => UDP-D-xylose. UDP-glucuronate <=> UDP-D-xylose + CO2 (R01384, EC 4.1.1.35). Catalysed by UDP-glucuronate decarboxylase: uxs1 (137605412).
3. UDP-D-xylose <=> UDP-L-arabinose. Reaction R01473. No gene is listed for this step.

[Further reactions]
N-Acetyl-alpha-D-galactosamine 1-phosphate <=> UDP-N-acetyl-D-galactosamine. UTP + N-Acetyl-alpha-D-galactosamine 1-phosphate <=> Diphosphate + UDP-N-acetyl-D-galactosamine (R10183, EC 2.7.7.83). Catalysed by UDP-N-acetylglucosamine/UDP-N-acetylgalactosamine diphosphorylase: uap1, uap1l1.
N-Acetyl-D-glucosamine => N-Acetyl-D-glucosamine 6-phosphate. ATP + N-Acetyl-D-glucosamine <=> ADP + N-Acetyl-D-glucosamine 6-phosphate (R01201, EC 2.7.1.59). Catalysed by N-acetylglucosamine kinase: nagk (137590564).
D-Fructose 6-phosphate <=> D-Mannose 6-phosphate. D-Mannose 6-phosphate <=> D-Fructose 6-phosphate (R00772, EC 5.3.1.8). Catalysed by mannose-6-phosphate isomerase: mpi (137593691).
UDP-glucose <=> UDP-alpha-D-galactose (R00291, EC 5.1.3.2). Catalysed by UDP-glucose 4-epimerase: gale (137610565).
D-Glucuronate => D-Glucuronate 1-phosphate. ATP + D-Glucuronate <=> ADP + D-Glucuronate 1-phosphate (R01476, EC 2.7.1.43). Catalysed by glucuronokinase: gkup (137596447).
D-Glucosamine 6-phosphate => D-Fructose 6-phosphate. D-Glucosamine 6-phosphate + H2O <=> D-Fructose 6-phosphate + Ammonia (R00765, EC 3.5.99.6). Catalysed by glucosamine-6-phosphate deaminase: gnpda1 (137602617).
UDP-N-acetyl-alpha-D-glucosamine => Chitin. UDP-N-acetyl-alpha-D-glucosamine + Chitin <=> UDP + Chitin (R02335, EC 2.4.1.16). Catalysed by chitin synthase: chs1 (137592994).
Chitin => N-Acetyl-D-glucosamine. Chitin + H2O <=> N-Acetyl-D-glucosamine + Chitin (R01206, EC 3.2.1.14). Catalysed by chitinase: 137595178, chia.1 (137595238), 137595613, 137595880, 137604086, 137605598, 137609300.
N-Acetyl-D-glucosamine <=> N-Acetyl-D-mannosamine (R01207, EC 5.1.3.8). Catalysed by N-acylglucosamine 2-epimerase: renbp (137602746).
N-Acetyl-D-mannosamine => N-Acetyl-D-mannosamine 6-phosphate. ATP + N-Acetyl-D-mannosamine <=> ADP + N-Acetyl-D-mannosamine 6-phosphate (R02705, EC 2.7.1.60). Catalysed by bifunctional UDP-N-acetylglucosamine 2-epimerase / N-acetylmannosamine kinase: gne (137599649).
N-Acetyl-D-glucosamine 6-phosphate => D-Glucosamine 6-phosphate. N-Acetyl-D-glucosamine 6-phosphate + H2O <=> D-Glucosamine 6-phosphate + Acetate (R02059, EC 3.5.1.25). Catalysed by N-acetylglucosamine-6-phosphate deacetylase: amdhd2 (137610118).
D-Glucosamine => D-Glucosamine 6-phosphate. ATP + D-Glucosamine <=> ADP + D-Glucosamine 6-phosphate (R01961, EC 2.7.1.1). Catalysed by hexokinase: 137593109, 137593116, hk2, 137600260, 137605779.
Chitin => Chitobiose. Chitin + H2O <=> Chitobiose + Chitin (R02334, EC 3.2.1.14). Catalysed by chitinase: 137595178, chia.1, 137595613, 137595880, 137604086, 137605598, 137609300.
Chitobiose => N-Acetyl-D-glucosamine. Chitobiose + H2O <=> 2 N-Acetyl-D-glucosamine (R00022, EC 3.2.1.52). Catalysed by hexosaminidase: hexa (137594296), hexb (137608155).
alpha-D-Glucose 6-phosphate <=> beta-D-Fructose 6-phosphate (R02740, EC 5.3.1.9). Catalysed by glucose-6-phosphate isomerase: gpia (137593493), gpib (137599629).
alpha-D-Glucose 6-phosphate <=> D-Fructose 6-phosphate (R13199, EC 5.3.1.9). Catalysed by glucose-6-phosphate isomerase: gpia, gpib.
D-Fructose => D-Fructose 6-phosphate. ATP + D-Fructose <=> ADP + D-Fructose 6-phosphate (R00760, EC 2.7.1.1). Catalysed by hexokinase: 137593109, 137593116, hk2, 137600260, 137605779.
N-Acetyl-D-galactosamine => N-Acetyl-alpha-D-galactosamine 1-phosphate. N-Acetyl-D-galactosamine + ATP <=> N-Acetyl-alpha-D-galactosamine 1-phosphate + ADP (R08967, EC 2.7.1.157). Catalysed by N-acetylgalactosamine kinase: galk2 (137593970).

Name of this pathway: Amino sugar and nucleotide sugar metabolism - Antennarius striatus (striated frogfish)
KEGG pathway astr00520
Class: Metabolism > Glycan biosynthesis and metabolism

[Modules complete in this genome]
UDP-Glc biosynthesis, Glc => UDP-Glc (M00549)
UDP-Gal biosynthesis, Gal => UDP-Gal (M00554)
UDP-GlcNAc biosynthesis, eukaryotes, Fru-6P => UDP-GlcNAc (M00892)
UDP-GlcNAc biosynthesis, GlcNAc => UDP-GlcNAc (M01003)
GDP-Man biosynthesis, Man => GDP-Man (M01015)
GDP-L-Fuc biosynthesis, L-Fuc => GDP-L-Fuc (M01001)
GDP-Man biosynthesis, Fru-6P => GDP-Man (M01000)
